Pathway: Methane metabolism - Haloplanus rallus
KEGG pathway hra00680
Organism: Haloplanus rallus (Prokaryotes > Archaea > Methanobacteriota > Haloplanus)
The steps and any description are KEGG's general ones. This genome's genes are matched to them by orthology.
Class: Metabolism > Energy metabolism

[F420 biosynthesis, archaea (module M00378, complete in this genome)]
(1) 5-Amino-6-(1-D-ribitylamino)uracil => 5-Amino-5-(4-hydroxybenzyl)-6-(D-ribitylimino)-5,6-dihydrouracil. 5-Amino-6-(1-D-ribitylamino)uracil + L-Tyrosine + S-Adenosyl-L-methionine <=> 5-Amino-5-(4-hydroxybenzyl)-6-(D-ribitylimino)-5,6-dihydrouracil + Iminoglycine + L-Methionine + 5'-Deoxyadenosine (R12161, EC 2.5.1.147). Catalysed by 5-amino-6-(D-ribitylamino)uracil---L-tyrosine 4-hydroxyphenyl transferase: cofH (EI982_15065).
(2) 5-Amino-5-(4-hydroxybenzyl)-6-(D-ribitylimino)-5,6-dihydrouracil => 7,8-Didemethyl-8-hydroxy-5-deazariboflavin. 5-Amino-5-(4-hydroxybenzyl)-6-(D-ribitylimino)-5,6-dihydrouracil + S-Adenosyl-L-methionine <=> 7,8-Didemethyl-8-hydroxy-5-deazariboflavin + Ammonia + L-Methionine + 5'-Deoxyadenosine (R12162, EC 4.3.1.32). Catalysed by 7,8-didemethyl-8-hydroxy-5-deazariboflavin synthase: cofG (EI982_15055).
(3) New starting compound: (2S)-2-Phospholactate => (2S)-Lactyl-2-diphospho-5'-guanosine. (2S)-2-Phospholactate + GTP <=> (2S)-Lactyl-2-diphospho-5'-guanosine + Diphosphate (R09397, EC 2.7.7.68). Catalysed by 2-phospho-L-lactate/phosphoenolpyruvate guanylyltransferase: cofC (EI982_15465).
(4) (2S)-Lactyl-2-diphospho-5'-guanosine + 7,8-Didemethyl-8-hydroxy-5-deazariboflavin => Coenzyme F420-0. 7,8-Didemethyl-8-hydroxy-5-deazariboflavin + (2S)-Lactyl-2-diphospho-5'-guanosine <=> Coenzyme F420-0 + GMP (R09398, EC 2.7.8.28). Catalysed by LPPG:FO 2-phospho-L-lactate transferase: EI982_01655.
(5) Coenzyme F420-0 => Coenzyme F420-1. Coenzyme F420-0 + GTP + L-Glutamate <=> Coenzyme F420-1 + GDP + Orthophosphate (R09399, EC 6.3.2.31). Catalysed by coenzyme F420-0:L-glutamate ligase / coenzyme F420-1:gamma-L-glutamate ligase: EI982_11690.
(6) Coenzyme F420-1 => Coenzyme F420. Coenzyme F420-1 + GTP + L-Glutamate <=> Coenzyme F420 + GDP + Orthophosphate (R09400, EC 6.3.2.34). Catalysed by coenzyme F420-0:L-glutamate ligase / coenzyme F420-1:gamma-L-glutamate ligase: EI982_11690.

[Formaldehyde assimilation, serine pathway (module M00346, partly present)]
(1) Glycine => L-Serine. 5,10-Methylenetetrahydrofolate + Glycine + H2O <=> Tetrahydrofolate + L-Serine (R00945, EC 2.1.2.1). Catalysed by glycine hydroxymethyltransferase: EI982_11970, EI982_16550.
(2) L-Serine => Hydroxypyruvate. L-Serine + Glyoxylate <=> Hydroxypyruvate + Glycine (R00588, EC 2.6.1.45). Catalysed by alanine-glyoxylate transaminase / serine-glyoxylate transaminase / serine-pyruvate transaminase: EI982_06955.
(3) Hydroxypyruvate => D-Glycerate. Reaction R01388. No gene is listed for this step.
(4) D-Glycerate => 2-Phospho-D-glycerate. D-Glycerate + ATP <=> 2-Phospho-D-glycerate + ADP (R08572, EC 2.7.1.165). Catalysed by glycerate 2-kinase: EI982_12985, EI982_18160.
(5) 2-Phospho-D-glycerate <=> Phosphoenolpyruvate. 2-Phospho-D-glycerate <=> Phosphoenolpyruvate + H2O (R00658, EC 4.2.1.11). Catalysed by enolase 1/2/3: EI982_01885, EI982_09370, EI982_12980.
(6) Phosphoenolpyruvate => Oxaloacetate. Orthophosphate + Oxaloacetate <=> H2O + Phosphoenolpyruvate + CO2 (R00345, EC 4.1.1.31). Catalysed by phosphoenolpyruvate carboxylase: EI982_14005.
(7) Oxaloacetate => (S)-Malate. (S)-Malate + NAD+ <=> Oxaloacetate + NADH + H+ (R00342, EC 1.1.1.37). Catalysed by malate dehydrogenase: EI982_12130.
(8) (S)-Malate => L-Malyl-CoA. Reaction R01256. No gene is listed for this step.
(9) L-Malyl-CoA => Glyoxylate. Reaction R00473. No gene is listed for this step.
(10) Glyoxylate => Glycine. Reaction R00588 (EI982_06955), as in step 2 of module M00346.

[Serine biosynthesis, glycerate-3P => serine (module M00020, partly present)]
(1) 3-Phospho-D-glycerate => 3-Phosphonooxypyruvate. 3-Phospho-D-glycerate + NAD+ <=> 3-Phosphonooxypyruvate + NADH + H+ (R01513, EC 1.1.1.95). Catalysed by D-3-phosphoglycerate dehydrogenase / 2-oxoglutarate reductase: EI982_04660, EI982_12030, EI982_12210.
(2) 3-Phosphonooxypyruvate => O-Phospho-L-serine. Reaction R04173. No gene is listed for this step.
(3) O-Phospho-L-serine => L-Serine. O-Phospho-L-serine + H2O <=> L-Serine + Orthophosphate (R00582, EC 3.1.3.3). Catalysed by phosphoserine phosphatase: serB (EI982_12205).

[Further reactions]
  5-Formyl-5,6,7,8-tetrahydromethanopterin <=> 5,10-Methenyltetrahydromethanopterin. 5,10-Methenyltetrahydromethanopterin + H2O <=> 5-Formyl-5,6,7,8-tetrahydromethanopterin + H+ (R03464, EC 3.5.4.27). Catalysed by methenyltetrahydromethanopterin cyclohydrolase: EI982_10145.
  5,10-Methylenetetrahydromethanopterin => 5-Methyl-5,6,7,8-tetrahydromethanopterin. 5,10-Methylenetetrahydromethanopterin + Reduced coenzyme F420 <=> 5-Methyl-5,6,7,8-tetrahydromethanopterin + Coenzyme F420 (R04464, EC 1.5.98.2). Catalysed by 5,10-methylenetetrahydromethanopterin reductase: EI982_11685.
  Coenzyme M 7-mercaptoheptanoylthreonine-phosphate heterodisulfide => Coenzyme B + Coenzyme M. Coenzyme B + Coenzyme M + 2 Reduced ferredoxin + 2 CO2 + 2 H+ <=> Coenzyme M 7-mercaptoheptanoylthreonine-phosphate heterodisulfide + 2 Oxidized ferredoxin + 2 Formate (R11944, EC 1.8.98.6). Catalysed by formate dehydrogenase (coenzyme F420) alpha subunit: EI982_15430.
  Acetate <=> Acetyl-CoA. ATP + Acetate + CoA <=> AMP + Diphosphate + Acetyl-CoA (R00235, EC 6.2.1.1). Catalysed by acetyl-CoA synthetase: EI982_04715, acs (EI982_07505).
  (2R)-3-Sulfolactate => 3-Sulfopyruvate. (2R)-3-Sulfolactate + NAD+ <=> 3-Sulfopyruvate + NADH + H+ (R07136, EC 1.1.1.37). Catalysed by malate dehydrogenase: EI982_12130.
  Glycerone phosphate <=> D-Fructose 1,6-bisphosphate. D-Fructose 1,6-bisphosphate <=> Glycerone phosphate + D-Glyceraldehyde 3-phosphate (R01068, EC 4.1.2.13). Catalysed by fructose-bisphosphate aldolase, class I: EI982_02900, EI982_03915; fructose-bisphosphate aldolase / 2-amino-3,7-dideoxy-D-threo-hept-6-ulosonate synthase: EI982_07830.
  D-Fructose 1,6-bisphosphate => D-Fructose 6-phosphate. D-Fructose 1,6-bisphosphate + H2O <=> D-Fructose 6-phosphate + Orthophosphate (R00762, EC 3.1.3.11). Catalysed by fructose-1,6-bisphosphatase I: EI982_03920.
  L-Serine => 5,10-Methylenetetrahydromethanopterin. L-Serine + 5,6,7,8-Tetrahydromethanopterin <=> 5,10-Methylenetetrahydromethanopterin + Glycine + H2O (R09099, EC 2.1.2.1). Catalysed by glycine hydroxymethyltransferase: EI982_11970, EI982_16550.
  2-Phospho-D-glycerate <=> 3-Phospho-D-glycerate (R01518, EC 5.4.2.11, 5.4.2.12). Catalysed by 2,3-bisphosphoglycerate-independent phosphoglycerate mutase: EI982_16135; 2,3-bisphosphoglycerate-dependent phosphoglycerate mutase: EI982_13000.
  Phosphoenolpyruvate => Enolpyruvoyl-2-diphospho-5'-guanosine. Phosphoenolpyruvate + GTP <=> Enolpyruvoyl-2-diphospho-5'-guanosine + Diphosphate (R12646, EC 2.7.7.105). Catalysed by 2-phospho-L-lactate/phosphoenolpyruvate guanylyltransferase: cofC.
  Enolpyruvoyl-2-diphospho-5'-guanosine + 7,8-Didemethyl-8-hydroxy-5-deazariboflavin => Dehydro coenzyme F420-0. Enolpyruvoyl-2-diphospho-5'-guanosine + 7,8-Didemethyl-8-hydroxy-5-deazariboflavin <=> GMP + Dehydro coenzyme F420-0 (R12648, EC 2.7.8.28). Catalysed by LPPG:FO 2-phospho-L-lactate transferase: EI982_01655.
  Formate => CO2. Formate + Coenzyme F420 <=> CO2 + Reduced coenzyme F420 (R10797, EC 1.17.98.3). Catalysed by formate dehydrogenase (coenzyme F420) alpha subunit: EI982_15430.
  Acetyl-CoA => Pyruvate. 2 Reduced ferredoxin + Acetyl-CoA + CO2 + 2 H+ <=> 2 Oxidized ferredoxin + Pyruvate + CoA (R01196, EC 1.2.7.1). Catalysed by pyruvate ferredoxin oxidoreductase alpha subunit: EI982_07085; pyruvate ferredoxin oxidoreductase beta subunit: EI982_07080.
  Pyruvate => Phosphoenolpyruvate. ATP + Pyruvate + H2O <=> AMP + Phosphoenolpyruvate + Orthophosphate (R00199, EC 2.7.9.2). Catalysed by pyruvate, water dikinase: EI982_09290, EI982_12360.
  Formaldehyde => Formate. Formaldehyde + NAD+ + H2O <=> Formate + NADH + H+ (R00604, EC 1.2.1.46). Catalysed by glutathione-independent formaldehyde dehydrogenase: EI982_04330.

[Modules complete in this genome]
  F420 biosynthesis, archaea (M00378)
